Entner-Doudoroff pathway in Embleya hyalina

Class: Carbohydrate metabolism. Proteins placed by automatic annotation (unreviewed entries).

Member: phosphogluconate dehydratase (EC 4.2.1.12). Genes: edd (EHYA_02154, A0A401YIP5)
  6-phospho-D-gluconate = 2-dehydro-3-deoxy-6-phospho-D-gluconate + H2O [RHEA:17277]
